Organism: Cajanus cajan
Source: PlantRegMap
Method: promoter motif matches that lie in conserved elements or pass the FunTFBS conservation filter

Targets with a functional binding site (FunTFBS) (26):
C.cajan_01359, C.cajan_03255, C.cajan_03735, C.cajan_05191, C.cajan_06778, C.cajan_07631, C.cajan_10458, C.cajan_11003, C.cajan_11439, C.cajan_11895, C.cajan_12147, C.cajan_13577, C.cajan_13815, C.cajan_14324, C.cajan_17068, C.cajan_17069, C.cajan_21175, C.cajan_24068, C.cajan_24732, C.cajan_25091, C.cajan_25205, C.cajan_25567, C.cajan_34127, C.cajan_37310, C.cajan_38079,
C.cajan_46958

Targets with a motif in a conserved element (97):
C.cajan_15370, C.cajan_15756, C.cajan_29362, C.cajan_45738, C.cajan_27377, C.cajan_39404, C.cajan_18375, C.cajan_04004, C.cajan_29037, C.cajan_39817, C.cajan_07141, C.cajan_36313, C.cajan_27477, C.cajan_39695, C.cajan_17894, C.cajan_28088, C.cajan_16326, C.cajan_27180, C.cajan_33985, C.cajan_08651, C.cajan_21513, C.cajan_37579, C.cajan_13150, C.cajan_14248, C.cajan_17658,
C.cajan_08420, C.cajan_01306, C.cajan_19361, C.cajan_12716, C.cajan_22331, C.cajan_31248, C.cajan_06506, C.cajan_34745, C.cajan_10683, C.cajan_28063, C.cajan_20995, C.cajan_01876, C.cajan_12307, C.cajan_18811, C.cajan_01492, C.cajan_06510, C.cajan_24883, C.cajan_09645, C.cajan_25541, C.cajan_09157, C.cajan_03658, C.cajan_05896, C.cajan_29905, C.cajan_07067, C.cajan_05716,
C.cajan_05500, C.cajan_00489, C.cajan_14577, C.cajan_05399, C.cajan_21248, C.cajan_01183, C.cajan_23237, C.cajan_29408, C.cajan_44558, C.cajan_32453, C.cajan_28018, C.cajan_07163, C.cajan_19605, C.cajan_03604, C.cajan_20158, C.cajan_24498, C.cajan_08930, C.cajan_47924, C.cajan_44432, C.cajan_01389, C.cajan_26837, C.cajan_44520, C.cajan_02320, C.cajan_12250, C.cajan_25880,
C.cajan_12924, C.cajan_43368, C.cajan_23969, C.cajan_28821, C.cajan_42478, C.cajan_00681, C.cajan_35108, C.cajan_16122, C.cajan_43345, C.cajan_24592, C.cajan_47693, C.cajan_00460, C.cajan_28955, C.cajan_37675, C.cajan_03758, C.cajan_43350, C.cajan_07220, C.cajan_23128, C.cajan_01217, C.cajan_24694, C.cajan_00568, C.cajan_12790

Regulon: C.cajan_13648 targets
